A KEGG organism pathway
Organism: Geovibrio thiophilus (Prokaryotes > Bacteria > Deferribacterota > Geovibrio)
Derived from the reference map by orthology, which does not show that the pathway is active here.

[Reactions]
4-Aminobutanoate <=> Succinate semialdehyde. 4-Aminobutanoate + 2-Oxoglutarate <=> Succinate semialdehyde + L-Glutamate (R01648, EC 2.6.1.19). Catalysed by 4-aminobutyrate aminotransferase / (S)-3-amino-2-methylpropionate transaminase / 5-aminovalerate transaminase: gabT (EP073_04295), gabT (EP073_08695).
Propan-2-ol <=> Acetone. Propan-2-ol + NAD+ <=> Acetone + NADH + H+ (R10703, EC 1.1.1.-). Catalysed by alcohol dehydrogenase: EP073_13595.
Succinate <=> Fumarate. Quinone + Succinate <=> Hydroquinone + Fumarate (R02164, EC 1.3.5.1). Catalysed by succinate dehydrogenase flavoprotein subunit: sdhA (EP073_05240); succinate dehydrogenase iron-sulfur subunit: EP073_05235; succinate dehydrogenase cytochrome b subunit: EP073_05250; succinate dehydrogenase membrane anchor subunit: EP073_05245.
Pyruvate => (S)-2-Acetolactate. (S)-2-Acetolactate + CO2 <=> 2 Pyruvate (R00226, EC 2.2.1.6). Catalysed by acetolactate synthase I/II/III large subunit: ilvB (EP073_02730); acetolactate synthase I/III small subunit: ilvN (EP073_02735).
Pyruvate => Acetyl-CoA. 2 Reduced ferredoxin + Acetyl-CoA + CO2 + 2 H+ <=> 2 Oxidized ferredoxin + Pyruvate + CoA (R01196, EC 1.2.7.1, 1.2.7.11). Catalysed by 2-oxoglutarate/2-oxoacid ferredoxin oxidoreductase subunit alpha: vorB (EP073_01955), EP073_09855, EP073_12310; 2-oxoglutarate/2-oxoacid ferredoxin oxidoreductase subunit beta: EP073_01960, EP073_09850, EP073_12305; pyruvate-ferredoxin/flavodoxin oxidoreductase: nifJ (EP073_08165).
Crotonoyl-CoA <=> (S)-3-Hydroxybutanoyl-CoA. (S)-3-Hydroxybutanoyl-CoA <=> Crotonoyl-CoA + H2O (R03026, EC 4.2.1.150). Catalysed by short-chain-enoyl-CoA hydratase: EP073_02485, EP073_02490.

The pathway described above: Butanoate metabolism - Geovibrio thiophilus
KEGG pathway gtl00650
Class: Metabolism > Carbohydrate metabolism
